RNA processing > RNA 3'-end processing > mRNA polyadenylation > Cleavage and Polyadenylation Specificity Factor (CPSF) complex > component Pfs2/FY
Fragaria vesca, MapMan bin assignment (PLAZA 5.0)

Identifier: 16.3.1.2.7
Parent bin: RNA processing > RNA 3'-end processing > mRNA polyadenylation > Cleavage and Polyadenylation Specificity Factor (CPSF) complex

Genes assigned to this bin (3):
- FvH4_5g25490
- FvH4_5g25550
- FvH4_7g02880
